7-cyano-7-deazaguanine biosynthesis in Leptospira idonii

Class: Purine metabolism. Proteins placed by automatic annotation (unreviewed entries).

Member: 6-carboxytetrahydropterin synthase (EC 4.1.2.50). Genes: EHS15_17840 (A0A4R9LUD5), queD (EHS15_04380, A0A4R9M175)
  7,8-dihydroneopterin 3'-triphosphate + H2O = 6-carboxy-5,6,7,8-tetrahydropterin + triphosphate + acetaldehyde + 2 H(+) [RHEA:27966]
Member: 7-carboxy-7-deazaguanine synthase (EC 4.3.99.3). Genes: queE (EHS15_03445, A0A4R9M309)
  6-carboxy-5,6,7,8-tetrahydropterin + H(+) = 7-carboxy-7-carbaguanine + NH4(+) [RHEA:27974]
Member: 7-cyano-7-deazaguanine synthase (EC 6.3.4.20). Genes: queC (EHS15_04385, A0A4R9M395)
  7-carboxy-7-carbaguanine + NH4(+) + 2 ATP = 7-cyano-7-carbaguanine + 2 AMP + 2 diphosphate + 2 H(+) [RHEA:27982]
